DUMP biosynthesis in Syncephalis pseudoplumigaleata

Class: Pyrimidine metabolism. Proteins placed by automatic annotation (unreviewed entries).

Sub-pathway: dUMP from dCTP (dUTP route)
Step 2 of 2: dUTP diphosphatase (EC 3.6.1.23). Genes: SYNPS1DRAFT_19927 (A0A4P9YRN2), SYNPS1DRAFT_8629 (A0A4P9YXL0), SYNPS1DRAFT_14133 (A0A4P9Z1V0), SYNPS1DRAFT_12029 (A0A4P9Z5X7)
  dUTP + H2O = dUMP + diphosphate + H(+) [RHEA:10248]
